# Ribosome - Rodentibacter haemolyticus
KEGG pathway rhae03010
Organism: Rodentibacter haemolyticus (Prokaryotes > Bacteria > other Gammaproteobacteria > Rodentibacter)
Projected from a reference pathway through KEGG orthologs, so not all of it need apply to this organism.
Only part of this genome's gene assignments is listed here.
Class: Genetic Information Processing > Translation

Genes
  rplA (IHV77_07665): large subunit ribosomal protein L1 [K02863]
  rplJ (IHV77_06915): large subunit ribosomal protein L10 [K02864]
  rplK (IHV77_07660): large subunit ribosomal protein L11 [K02867]
  rplM (IHV77_11550): large subunit ribosomal protein L13 [K02871]
  rplN (IHV77_07370): large subunit ribosomal protein L14 [K02874]
  rplO (IHV77_07415): large subunit ribosomal protein L15 [K02876]
  rplP (IHV77_04455): large subunit ribosomal protein L16 [K02878]
  rplQ (IHV77_07450): large subunit ribosomal protein L17 [K02879]
  rplR (IHV77_07400): large subunit ribosomal protein L18 [K02881]
  rplS (IHV77_04610): large subunit ribosomal protein L19 [K02884]
  rplB (IHV77_04475): large subunit ribosomal protein L2 [K02886]
  rplT (IHV77_11045): large subunit ribosomal protein L20 [K02887]
  rplU (IHV77_05460): large subunit ribosomal protein L21 [K02888]
  rplV (IHV77_04465): large subunit ribosomal protein L22 [K02890]
  rplW (IHV77_04480): large subunit ribosomal protein L23 [K02892]
  rplX (IHV77_07375): large subunit ribosomal protein L24 [K02895]
  rplY (IHV77_00700): large subunit ribosomal protein L25 [K02897]
  rpmA (IHV77_05455): large subunit ribosomal protein L27 [K02899]
  rpmB (IHV77_04145): large subunit ribosomal protein L28 [K02902]
  rpmC (IHV77_04450): large subunit ribosomal protein L29 [K02904]
  rplC (IHV77_04490): large subunit ribosomal protein L3 [K02906]
  rpmD (IHV77_07410): large subunit ribosomal protein L30 [K02907]
  rpmE (IHV77_07945): large subunit ribosomal protein L31 [K02909]
  rpmF (IHV77_07760): large subunit ribosomal protein L32 [K02911]
  rpmG (IHV77_04150): large subunit ribosomal protein L33 [K02913]
  rpmH (IHV77_02570): large subunit ribosomal protein L34 [K02914]
  rpmI (IHV77_11040): large subunit ribosomal protein L35 [K02916]
  rpmJ (IHV77_07425): large subunit ribosomal protein L36 [K02919]
  rplD (IHV77_04485): large subunit ribosomal protein L4 [K02926]
  rplE (IHV77_07380): large subunit ribosomal protein L5 [K02931]
  rplF (IHV77_07395): large subunit ribosomal protein L6 [K02933]
  rplL (IHV77_06920): large subunit ribosomal protein L7/L12 [K02935]
  rplI (IHV77_08105): large subunit ribosomal protein L9 [K02939]
  rpsA (IHV77_10665): small subunit ribosomal protein S1 [K02945]
  rpsJ (IHV77_04495): small subunit ribosomal protein S10 [K02946]
  rpsK (IHV77_07435): small subunit ribosomal protein S11 [K02948]
  rpsL (IHV77_06040): small subunit ribosomal protein S12 [K02950]
  rpsM (IHV77_07430): small subunit ribosomal protein S13 [K02952]
  rpsN (IHV77_07385): small subunit ribosomal protein S14 [K02954]
  rpsO (IHV77_01385): small subunit ribosomal protein S15 [K02956]
  rpsP (IHV77_04595): small subunit ribosomal protein S16 [K02959]
  rpsQ (IHV77_04445): small subunit ribosomal protein S17 [K02961]
  rpsR (IHV77_08110): small subunit ribosomal protein S18 [K02963]
  rpsS (IHV77_04470): small subunit ribosomal protein S19 [K02965]
  rpsB (IHV77_05065): small subunit ribosomal protein S2 [K02967]
  rpsT (IHV77_08830): small subunit ribosomal protein S20 [K02968]
  rpsU (IHV77_07985): small subunit ribosomal protein S21 [K02970]
  rpsC (IHV77_04460): small subunit ribosomal protein S3 [K02982]
  rpsD (IHV77_07440): small subunit ribosomal protein S4 [K02986]
  rpsE (IHV77_07405): small subunit ribosomal protein S5 [K02988]
  rpsF (IHV77_08120): small subunit ribosomal protein S6 [K02990]
  rpsG (IHV77_06035): small subunit ribosomal protein S7 [K02992]
  rpsH (IHV77_07390): small subunit ribosomal protein S8 [K02994]
  rpsI (IHV77_11555): small subunit ribosomal protein S9 [K02996]
